Phosphatidylserine biosynthesis in Peucedramus taeniatus

Class: Phospholipid metabolism. Proteins placed by automatic annotation (unreviewed entries).

Member: L-serine-phosphatidylethanolamine phosphatidyltransferase (EC 2.7.8.29). Genes: Ptdss1_1 (PEUTAE_R10322, A0A852FR13)
  a 1,2-diacyl-sn-glycero-3-phosphoethanolamine + L-serine = a 1,2-diacyl-sn-glycero-3-phospho-L-serine + ethanolamine [RHEA:27606]
  1-(1Z-octadecenyl)-2-(9Z-octadecenoyl)-sn-glycero-3-phosphoethanolamine + L-serine = 1-(1Z-octadecenyl)-2-(9Z-octadecenoyl)-sn-glycero-3-phospho-L-serine + ethanolamine [RHEA:41600]
  1-(1Z-octadecenyl)-2-(4Z,7Z,10Z,13Z,16Z,19Z-docosahexaenoyl)-sn-glycero-3-phosphoethanolamine + L-serine = 1-(1Z-octadecenyl)-2-(4Z,7Z,10Z,13Z,16Z,19Z-docosahexaenoyl)-sn-glycero-3-phospho-L-serine + ethanolamine [RHEA:41496]
  1-hexadecanoyl-2-(9Z-octadecenoyl)-sn-glycero-3-phosphoethanolamine + L-serine = 1-hexadecanoyl-2-(9Z-octadecenoyl)-sn-glycero-3-phospho-L-serine + ethanolamine [RHEA:41484]
  1-octadecanoyl-2-(5Z,8Z,11Z,14Z)-eicosatetraenoyl-sn-glycero-3-phosphoethanolamine + L-serine = 1-octadecanoyl-2-(5Z,8Z,11Z,14Z)-eicosatetraenoyl-sn-glycero-3-phosphoserine + ethanolamine [RHEA:41500]
  1-(1Z-octadecenyl)-2-(5Z,8Z,11Z,14Z- eicosatetraenoyl)-sn-glycero-3-phosphoethanolamine + L-serine = 1-(1Z-octadecenyl)-2-(5Z,8Z,11Z,14Z-eicosatetraenoyl)-sn-glycero-3-phospho-L-serine + ethanolamine [RHEA:41604]
  1-octadecanoyl-2-(9Z-octadecenoyl)-sn-glycero-3-phosphoethanolamine + L-serine = 1-octadecanoyl-2-(9Z-octadecenoyl)-sn-glycero-3-phospho-L-serine + ethanolamine [RHEA:40795]
  1-hexadecanoyl-2-(4Z,7Z,10Z,13Z,16Z,19Z-docosahexaenoyl)-sn-glycero-3-phosphoethanolamine + L-serine = 1-hexadecanoyl-2-(4Z,7Z,10Z,13Z,16Z,19Z-docosahexaenoyl)-sn-glycero-3-phosphoserine + ethanolamine [RHEA:41488]
  1-octadecanoyl-2-(4Z,7Z,10Z,13Z,16Z,19Z-docosahexaenoyl)-sn-glycero-3-phosphoethanolamine + L-serine = 1-octadecanoyl-2-(4Z,7Z,10Z,13Z,16Z,19Z-docosahexaenoyl)-sn-glycero-3-phosphoserine + ethanolamine [RHEA:41492]
Member: L-serine-phosphatidylethanolamine phosphatidyltransferase (EC 2.7.8.29). Genes: Ptdss1_0 (PEUTAE_R04651, A0A852FGB1)
  a 1,2-diacyl-sn-glycero-3-phosphoethanolamine + L-serine = a 1,2-diacyl-sn-glycero-3-phospho-L-serine + ethanolamine [RHEA:27606]
  a 1,2-diacyl-sn-glycero-3-phosphocholine + L-serine = a 1,2-diacyl-sn-glycero-3-phospho-L-serine + choline [RHEA:45088]
